Protein lipoylation via endogenous pathway in Halorubrum aidingense JCM 13560

Class: Protein modification. Proteins placed by automatic annotation (unreviewed entries).

Sub-pathway: protein N(6)-(lipoyl)lysine from octanoyl-[acyl-carrier-protein]
Step 2 of 2: lipoyl synthase (EC 2.8.1.8). Genes: lipA (C461_08609, M0PG60)
  [[Fe-S] cluster scaffold protein carrying a second [4Fe-4S](2+) cluster] + N(6)-octanoyl-L-lysyl-[protein] + 2 oxidized [2Fe-2S]-[ferredoxin] + 2 S-adenosyl-L-methionine + 4 H(+) = [[Fe-S] cluster scaffold protein] + N(6)-[(R)-dihydrolipoyl]-L-lysyl-[protein] + 4 Fe(3+) + 2 hydrogen sulfide + 2 5'-deoxyadenosine + 2 L-methionine + 2 reduced [2Fe-2S]-[ferredoxin] [RHEA:16585]
